Glyoxylate cycle in Saccharothrix ecbatanensis

Class: Carbohydrate metabolism. Proteins placed by automatic annotation (unreviewed entries).

Sub-pathway: (S)-malate from isocitrate
Step 2 of 2: malate synthase (EC 2.3.3.9). Genes: F4560_005129 (A0A7W9M2V4)
  glyoxylate + acetyl-CoA + H2O = (S)-malate + CoA + H(+) [RHEA:18181]
